Organism: Lacibacter luteus. Proteins placed by automatic annotation (unreviewed entries).

Sub-pathway: pyridoxal 5'-phosphate from pyridoxine 5'-phosphate
Step 1 of 1: pyridoxal 5'-phosphate synthase (EC 1.4.3.5). Genes: pdxH (ESA94_14890, A0A4Q1CHG3)
  pyridoxine 5'-phosphate + O2 = pyridoxal 5'-phosphate + H2O2 [RHEA:15149]
  pyridoxamine 5'-phosphate + O2 + H2O = pyridoxal 5'-phosphate + H2O2 + NH4(+) [RHEA:15817]

Pathway: pyridoxal 5'-phosphate salvage (cofactor metabolism) in Lacibacter luteus.
